Organism: Homo sapiens

Components:
- C1orf226 (Uncharacterized protein C1orf226, UniProt A1L170)
- NOS1AP (Carboxyl-terminal PDZ ligand of neuronal nitric oxide synthase protein, UniProt O75052)
- PRPF40A (Pre-mRNA-processing factor 40 homolog A, UniProt O75400)
- NKAPL (NKAP-like protein, UniProt Q5M9Q1)
- RSBN1L (Lysine-specific demethylase RSBN1L, UniProt Q6PCB5)
- NKAP (NF-kappa-B-activating protein, UniProt Q8N5F7)
- RSRC1 (Serine/Arginine-related protein 53, UniProt Q96IZ7)
- UPF3B (Regulator of nonsense transcripts 3B, UniProt Q9BZI7)
- PHRF1 (PHD and RING finger domain-containing protein 1, UniProt Q9P1Y6)
- MYEF2 (Myelin expression factor 2, UniProt Q9P2K5)

hu.MAP: huMAP3_09607.1
Evidence: machine learning method evidence used in automatic assertion (ECO:0008004)

Complex: Predicted complex C1orf226-MYEF2-NKAP-NKAPL and others
Complex Portal accession: CPX-24240